Pathway: Vancomycin resistance - Clostridium scatologenes
KEGG pathway csq01502
Organism: Clostridium scatologenes (Prokaryotes > Bacteria > Clostridia > Clostridium)
Derived from the reference map by orthology, which does not show that the pathway is active here.
Class: Human Diseases > Drug resistance: antimicrobial

Interactions and regulation (reference wiring, genes placed by orthology):
  Vancomycin is linked to CSCA_0317 [vanSB] group (CSCA_0317 [vanSB], CSCA_0334 [vanSB], CSCA_3631 [vanSB], CSCA_4600 [vanSC], CSCA_0367 [vanSC]) (relation type not given).
  CSCA_0317 [vanSB] group activates CSCA_4599 [vanRC] group (CSCA_4599 [vanRC], CSCA_0366 [vanRC], CSCA_3263 [vanRC], CSCA_5314 [vanRC]) by phosphorylation.
  CSCA_4599 [vanRC] group induces expression of CSCA_2272 [vanY]/CSCA_0322 [vanY].

Genes:
  CSCA_0317: histidine kinase [K18345; EC 2.7.13.3]
  CSCA_0334: histidine kinase [K18345; EC 2.7.13.3]
  CSCA_3631: histidine kinase [K18345; EC 2.7.13.3]
  CSCA_4600: histidine kinase [K18350; EC 2.7.13.3]
  CSCA_0367: histidine kinase [K18350; EC 2.7.13.3]
  CSCA_4599: two component transcriptional regulator, winged helix family [K18349]
  CSCA_0366: two component transcriptional regulator, winged helix family [K18349]
  CSCA_3263: two component transcriptional regulator, winged helix family [K18349]
  CSCA_5314: two component transcriptional regulator, winged helix family [K18349]
  CSCA_5002: D-alanine/D-alanine ligase [K01921; EC 6.3.2.4]
  CSCA_1988: alanine racemase [K01775; EC 5.1.1.1]
  CSCA_1019: alanine racemase [K01775; EC 5.1.1.1]
  CSCA_4394: alanine racemase [K01775; EC 5.1.1.1]
  CSCA_3117: UDP-N-acetylmuramoylalanyl-D-glutamyl-2,6-diaminopimelate/D-alanyl-D-alanyl ligase [K01929; EC 6.3.2.10]
  CSCA_3116: phospho-N-acetylmuramoyl-pentapeptide-transferase [K01000; EC 2.7.8.13]
  CSCA_3216: UDP-N-acetylglucosamine--N-acetylmuramyl-(pentapeptide) pyrophosphoryl-undecaprenol N-acetylglucosamine transferase [K02563; EC 2.4.1.227]
  CSCA_2272: D-alanyl-D-alanine carboxypeptidase family protein [K07260; EC 3.4.17.14]
  CSCA_0322: peptidase M15B and M15C DD-carboxypeptidase VanY/endolysin [K07260; EC 3.4.17.14]
